Riboflavin biosynthesis in Candidatus Contendobacter odensis Run_B_J11

Class: Cofactor biosynthesis. Proteins placed by automatic annotation (unreviewed entries).

Sub-pathway: 2-hydroxy-3-oxobutyl phosphate from D-ribulose 5-phosphate
Step 1 of 1: 3,4-dihydroxy-2-butanone-4-phosphate synthase (EC 4.1.99.12). Genes: ribB/A (BN874_50004, A0A7U7GE08)
  D-ribulose 5-phosphate = (2S)-2-hydroxy-3-oxobutyl phosphate + formate + H(+) [RHEA:18457]

Sub-pathway: 5-amino-6-(D-ribitylamino)uracil from GTP
Step 2 of 4: diaminohydroxyphosphoribosylaminopyrimidine deaminase (EC 3.5.4.26); 5-amino-6-(5-phosphoribosylamino)uracil reductase (EC 1.1.1.193). Genes: ribD (BN874_120061, A0A7U7G8A6)
  2,5-diamino-6-hydroxy-4-(5-phosphoribosylamino)-pyrimidine + H2O + H(+) = 5-amino-6-(5-phospho-D-ribosylamino)uracil + NH4(+) [RHEA:21868]
  5-amino-6-(5-phospho-D-ribitylamino)uracil + NADP(+) = 5-amino-6-(5-phospho-D-ribosylamino)uracil + NADPH + H(+) [RHEA:17845]

Sub-pathway: riboflavin from 2-hydroxy-3-oxobutyl phosphate and 5-amino-6-(D-ribitylamino)uracil
Step 1 of 2: 6,7-dimethyl-8-ribityllumazine synthase (EC 2.5.1.78). Genes: ribE (BN874_50003, A0A7U7J5J5)
  (2S)-2-hydroxy-3-oxobutyl phosphate + 5-amino-6-(D-ribitylamino)uracil = 6,7-dimethyl-8-(1-D-ribityl)lumazine + phosphate + 2 H2O + H(+) [RHEA:26152]
